Organism: Rattus norvegicus (translated from human by orthology)
Evidence: text mining, prediction, high-throughput screens or automatic expansion of pathway diagrams; not curated as such by hand

Text-mined or predicted regulation:
Transcription factors without a cited paper, each regulates transcription of [this gene product]: A6IHU9, Egr1, Esr1, Fos, Foxa1, Gata3, Prdm14, Spi1, Tfap2c [PAZAR, DoRothEA confidence D]; Ep300 [ENCODE-distal]; Setdb1 [ReMap, DoRothEA confidence D]

Target: Nptx2
Identifier: F1LR84